L-histidine biosynthesis in Picea sitchensis

Class: Amino-acid biosynthesis. Proteins placed by automatic annotation (unreviewed entries).

Sub-pathway: L-histidine from 5-phospho-alpha-D-ribose 1-diphosphate
Step 1 of 9: ATP phosphoribosyltransferase (EC 2.4.2.17). Genes: B8LKY9
  1-(5-phospho-beta-D-ribosyl)-ATP + diphosphate = 5-phospho-alpha-D-ribose 1-diphosphate + ATP [RHEA:18473]
Step 3 of 9: phosphoribosyl-AMP cyclohydrolase (EC 3.5.4.19); phosphoribosyl-ATP diphosphatase (EC 3.6.1.31). Genes: A9NSD7
  1-(5-phospho-beta-D-ribosyl)-5'-AMP + H2O = 1-(5-phospho-beta-D-ribosyl)-5-[(5-phospho-beta-D-ribosylamino)methylideneamino]imidazole-4-carboxamide [RHEA:20049]
  1-(5-phospho-beta-D-ribosyl)-ATP + H2O = 1-(5-phospho-beta-D-ribosyl)-5'-AMP + diphosphate + H(+) [RHEA:22828]
Step 6 of 9: imidazoleglycerol-phosphate dehydratase (EC 4.2.1.19). Genes: A9P0A9
  D-erythro-1-(imidazol-4-yl)glycerol 3-phosphate = 3-(imidazol-4-yl)-2-oxopropyl phosphate + H2O [RHEA:11040]
Step 8 of 9: histidinol-phosphatase (EC 3.1.3.15). Genes: A9NXM4
  L-histidinol phosphate + H2O = L-histidinol + phosphate [RHEA:14465]
Step 9 of 9: histidinol dehydrogenase (EC 1.1.1.23). Genes: A9NV24
  L-histidinol + 2 NAD(+) + H2O = L-histidine + 2 NADH + 3 H(+) [RHEA:20641]
